Glycine biosynthesis in Algoriphagus zhangzhouensis

Class: Amino-acid biosynthesis. Proteins placed by automatic annotation (unreviewed entries).

Sub-pathway: glycine from L-serine
Step 1 of 1: glycine hydroxymethyltransferase (EC 2.1.2.1). Genes: glyA (SAMN04488108_1967, A0A1M7ZBB4)
  (6R)-5,10-methylene-5,6,7,8-tetrahydrofolate + glycine + H2O = (6S)-5,6,7,8-tetrahydrofolate + L-serine [RHEA:15481]
